# RNA processing > mRNA silencing > miRNA pathway > miRNA nuclear export factor (HASTY)

Organism: Physcomitrium patens
Source: MapMan bin assignment (PLAZA 5.0)

Genes assigned to this bin (2):
- LOC112285037 (protein HASTY 1)
- LOC112288754 (protein HASTY 1)

Identifier: 16.9.2.5
Parent bin: RNA processing > mRNA silencing > miRNA pathway
